RNA processing > organelle machinery > RNA modification > C-to-U RNA editing > PPR-type RNA editing factor activities > RNA editing factor (DYW7)
Cucumis sativus, MapMan bin assignment (MapMan store resource 536)

Identifier: 16.6.2.2.4.32
Parent bin: RNA processing > organelle machinery > RNA modification > C-to-U RNA editing > PPR-type RNA editing factor activities

Genes assigned to this bin (1):
- csav3_2g029100
